Protein homeostasis > ubiquitin-proteasome system > ubiquitin-fold protein deconjugation > ubiquitin deconjugation > UBP deubiquitinase activities > deubiquitinase (UBP1-2)
Medicago truncatula, MapMan bin assignment (PLAZA 5.0)

Identifier: 19.2.3.1.1.1
Parent bin: Protein homeostasis > ubiquitin-proteasome system > ubiquitin-fold protein deconjugation > ubiquitin deconjugation > UBP deubiquitinase activities

Genes assigned to this bin (1):
- Medtr3g083600
